Erythritol degradation in Acetobacter lovaniensis

Class: Carbohydrate metabolism. Proteins placed by automatic annotation (unreviewed entries).

Member: L-erythrulose-1-phosphate isomerase (EC 5.3.1.33). Genes: tpiA (HNR55_000064, A0A841QB38)
  L-erythrulose 1-phosphate = D-erythrulose 4-phosphate [RHEA:49588]
